Alpha-ribazole biosynthesis in Pseudonocardia endophytica

Class: Nucleoside biosynthesis. Proteins placed by automatic annotation (unreviewed entries).

Sub-pathway: alpha-ribazole from 5,6-dimethylbenzimidazole
Step 1 of 2: nicotinate-nucleotide--dimethylbenzimidazole phosphoribosyltransferase (EC 2.4.2.21). Genes: cobT (EV378_5319, A0A4R1HHU7), cobT (EV378_6896, A0A4R1HQA4), EV378_5854 (A0A4R1HWE8)
  5,6-dimethylbenzimidazole + nicotinate beta-D-ribonucleotide = alpha-ribazole 5'-phosphate + nicotinate + H(+) [RHEA:11196]
